Pathway: Pantothenate and CoA biosynthesis - Neoundibacterium parvum
KEGG pathway upv00770
Organism: Neoundibacterium parvum (Prokaryotes > Bacteria > Betaproteobacteria > Neoundibacterium)
The steps and any description are KEGG's general ones. This genome's genes are matched to them by orthology.
Class: Metabolism > Metabolism of cofactors and vitamins

Coenzyme A biosynthesis, pantothenate => CoA (module M00120, complete in this genome):
(1) Pantothenate => D-4'-Phosphopantothenate. ATP + Pantothenate <=> ADP + D-4'-Phosphopantothenate (R03018, EC 2.7.1.33). Catalysed by type III pantothenate kinase: EJN92_11495.
(2) D-4'-Phosphopantothenate => (R)-4'-Phosphopantothenoyl-L-cysteine. CTP + D-4'-Phosphopantothenate + L-Cysteine <=> CMP + Diphosphate + (R)-4'-Phosphopantothenoyl-L-cysteine (R04231, EC 6.3.2.5). Catalysed by phosphopantothenoylcysteine decarboxylase / phosphopantothenate---cysteine ligase: coaBC (EJN92_21185).
(3) (R)-4'-Phosphopantothenoyl-L-cysteine => Pantetheine 4'-phosphate. (R)-4'-Phosphopantothenoyl-L-cysteine <=> Pantetheine 4'-phosphate + CO2 (R03269, EC 4.1.1.36). Catalysed by phosphopantothenoylcysteine decarboxylase / phosphopantothenate---cysteine ligase: coaBC.
(4) Pantetheine 4'-phosphate <=> Dephospho-CoA. ATP + Pantetheine 4'-phosphate <=> Diphosphate + Dephospho-CoA (R03035, EC 2.7.7.3). Catalysed by pantetheine-phosphate adenylyltransferase: EJN92_12005.
(5) Dephospho-CoA => CoA. ATP + Dephospho-CoA <=> ADP + CoA (R00130, EC 2.7.1.24). Catalysed by dephospho-CoA kinase: EJN92_13615.

Pyrimidine degradation, uracil => beta-alanine, thymine => 3-aminoisobutanoate (module M00046, complete in this genome):
(1) Uracil <=> 5,6-Dihydrouracil. 5,6-Dihydrouracil + NAD+ <=> Uracil + NADH + H+ (R00977, EC 1.3.1.1). Catalysed by dihydropyrimidine dehydrogenase (NAD+) subunit PreT: EJN92_05340; dihydropyrimidine dehydrogenase (NAD+) subunit PreA: preA (EJN92_05345).
(2) 5,6-Dihydrouracil => 3-Ureidopropionate. 5,6-Dihydrouracil + H2O <=> 3-Ureidopropionate (R02269, EC 3.5.2.2). Catalysed by dihydropyrimidinase: hydA (EJN92_05355).
(3) 3-Ureidopropionate => beta-Alanine. 3-Ureidopropionate + H2O <=> beta-Alanine + CO2 + Ammonia (R00905, EC 3.5.1.6). Catalysed by beta-ureidopropionase: EJN92_19880; beta-ureidopropionase / N-carbamoyl-L-amino-acid hydrolase: EJN92_05360, EJN92_07495.
(4) New starting compound: Thymine => (R)-5,6-Dihydrothymine. (R)-5,6-Dihydrothymine + NAD+ <=> Thymine + NADH + H+ (R11026, EC 1.3.1.1). Catalysed by dihydropyrimidine dehydrogenase (NAD+) subunit PreT: EJN92_05340; dihydropyrimidine dehydrogenase (NAD+) subunit PreA: preA.
(5) (R)-5,6-Dihydrothymine => (R)-3-Ureidoisobutyrate. (R)-5,6-Dihydrothymine + H2O <=> (R)-3-Ureidoisobutyrate (R03055, EC 3.5.2.2). Catalysed by dihydropyrimidinase: hydA.
(6) (R)-3-Ureidoisobutyrate => (R)-3-Amino-2-methylpropanoate. (R)-3-Ureidoisobutyrate + H2O <=> (R)-3-Amino-2-methylpropanoate + CO2 + Ammonia (R04666, EC 3.5.1.6). Catalysed by beta-ureidopropionase: EJN92_19880; beta-ureidopropionase / N-carbamoyl-L-amino-acid hydrolase: EJN92_05360, EJN92_07495.

Pantothenate biosynthesis, valine/L-aspartate => pantothenate (module M00119, partly present):
(1) L-Valine <=> 3-Methyl-2-oxobutanoic acid. L-Valine + 2-Oxoglutarate <=> 3-Methyl-2-oxobutanoic acid + L-Glutamate (R01214, EC 2.6.1.42). Catalysed by branched-chain amino acid aminotransferase: EJN92_01745.
(2) 3-Methyl-2-oxobutanoic acid => 2-Dehydropantoate. 5,10-Methylenetetrahydrofolate + 3-Methyl-2-oxobutanoic acid + H2O <=> Tetrahydrofolate + 2-Dehydropantoate (R01226, EC 2.1.2.11). Catalysed by 3-methyl-2-oxobutanoate hydroxymethyltransferase: panB (EJN92_15060).
(3) 2-Dehydropantoate <=> (R)-Pantoate. Reaction R02472. No gene is listed for this step.
(4) New starting compound: L-Aspartate => beta-Alanine. L-Aspartate <=> beta-Alanine + CO2 (R00489, EC 4.1.1.11). Catalysed by aspartate 1-decarboxylase: EJN92_12945.
(5) (R)-Pantoate + beta-Alanine => Pantothenate. ATP + (R)-Pantoate + beta-Alanine <=> AMP + Diphosphate + Pantothenate (R02473, EC 6.3.2.1). Catalysed by pantoate--beta-alanine ligase: EJN92_20830.

Further reactions:
CoA + Apo-[acyl-carrier protein] => Acyl-carrier protein + Adenosine 3',5'-bisphosphate. CoA + Apo-[acyl-carrier protein] <=> Adenosine 3',5'-bisphosphate + Acyl-carrier protein (R01625, EC 2.7.8.7, 2.7.8.-). Catalysed by holo-[acyl-carrier protein] synthase: EJN92_01115; 4'-phosphopantetheinyl transferase: EJN92_08675, EJN92_17595.
Pyruvate => (S)-2-Acetolactate. (S)-2-Acetolactate + CO2 <=> 2 Pyruvate (R00226, EC 2.2.1.6). Catalysed by acetolactate synthase I/II/III large subunit: EJN92_12715, EJN92_20785; acetolactate synthase I/III small subunit: ilvN (EJN92_20780).
(S)-2-Acetolactate => (R)-2,3-Dihydroxy-3-methylbutanoate. (R)-2,3-Dihydroxy-3-methylbutanoate + NADP+ <=> (S)-2-Acetolactate + NADPH + H+ (R04439, EC 1.1.1.86). Catalysed by ketol-acid reductoisomerase: ilvC (EJN92_20775).
(R)-2,3-Dihydroxy-3-methylbutanoate => 3-Methyl-2-oxobutanoic acid. (R)-2,3-Dihydroxy-3-methylbutanoate <=> 3-Methyl-2-oxobutanoic acid + H2O (R04441, EC 4.2.1.9). Catalysed by dihydroxy-acid dehydratase: EJN92_03660.
Pantetheine => Pantetheine 4'-phosphate. ATP + Pantetheine <=> ADP + Pantetheine 4'-phosphate (R02971, EC 2.7.1.33). Catalysed by type III pantothenate kinase: EJN92_11495.
N-((R)-Pantothenoyl)-L-cysteine => (R)-4'-Phosphopantothenoyl-L-cysteine. ATP + N-((R)-Pantothenoyl)-L-cysteine <=> ADP + (R)-4'-Phosphopantothenoyl-L-cysteine (R04391, EC 2.7.1.33). Catalysed by type III pantothenate kinase: EJN92_11495.

Modules complete in this genome:
Valine/isoleucine biosynthesis, pyruvate => valine / 2-oxobutanoate => isoleucine (M00019)
Pyrimidine degradation, uracil => beta-alanine, thymine => 3-aminoisobutanoate (M00046)
Coenzyme A biosynthesis, pantothenate => CoA (M00120)
